Organism: Jiangella asiatica. Proteins placed by automatic annotation (unreviewed entries).

Member: glutathione gamma-glutamate hydrolase (EC 3.4.19.13); gamma-glutamyltransferase (EC 2.3.2.2). Genes: ggt (E1269_04755, A0A4R5DQ13)
  glutathione + H2O = L-cysteinylglycine + L-glutamate [RHEA:28807]
  an S-substituted glutathione + H2O = an S-substituted L-cysteinylglycine + L-glutamate [RHEA:59468]
  an N-terminal (5-L-glutamyl)-[peptide] + an alpha-amino acid = 5-L-glutamyl amino acid + an N-terminal L-alpha-aminoacyl-[peptide] [RHEA:23904]

Pathway: glutathione metabolism (sulfur metabolism) in Jiangella asiatica.
